A KEGG organism pathway
Organism: Shewanella sedimentimangrovi (Prokaryotes > Bacteria > other Gammaproteobacteria > Shewanella)
The steps and any description are KEGG's general ones. This genome's genes are matched to them by orthology.
Only part of this genome's gene assignments is listed here.

## Reaction sequence 1
1) Pyruvate + Thiamin diphosphate => 2-(alpha-Hydroxyethyl)thiamine diphosphate. Pyruvate + Thiamin diphosphate <=> 2-(alpha-Hydroxyethyl)thiamine diphosphate + CO2 (R00014, EC 1.2.4.1). Catalysed by pyruvate dehydrogenase E1 component: aceE (JYB85_16855).
2) 2-(alpha-Hydroxyethyl)thiamine diphosphate + Enzyme N6-(lipoyl)lysine <=> [Dihydrolipoyllysine-residue acetyltransferase] S-acetyldihydrolipoyllysine + Thiamin diphosphate (R03270, EC 1.2.4.1). Catalysed by pyruvate dehydrogenase E1 component: aceE.
3) [Dihydrolipoyllysine-residue acetyltransferase] S-acetyldihydrolipoyllysine <=> Acetyl-CoA + Enzyme N6-(dihydrolipoyl)lysine. Acetyl-CoA + Enzyme N6-(dihydrolipoyl)lysine <=> CoA + [Dihydrolipoyllysine-residue acetyltransferase] S-acetyldihydrolipoyllysine (R02569, EC 2.3.1.12). Catalysed by pyruvate dehydrogenase E2 component (dihydrolipoyllysine-residue acetyltransferase): aceF (JYB85_16850).
Alternative to steps 1-3: Pyruvate => Acetyl-CoA. Pyruvate + CoA + NAD+ <=> Acetyl-CoA + CO2 + NADH + H+ (R00209, EC 1.2.1.104). Catalysed by pyruvate dehydrogenase E1 component: aceE; dihydrolipoyl dehydrogenase: lpdA (JYB85_16845); pyruvate dehydrogenase E2 component (dihydrolipoyllysine-residue acetyltransferase): aceF. Alternatively: 2 Reduced ferredoxin + Acetyl-CoA + CO2 + 2 H+ <=> 2 Oxidized ferredoxin + Pyruvate + CoA (R01196, EC 1.2.7.11). Catalysed by 2-oxoglutarate/2-oxoacid ferredoxin oxidoreductase subunit alpha: JYB85_15830; 2-oxoglutarate/2-oxoacid ferredoxin oxidoreductase subunit beta: JYB85_15825.
4) Enzyme N6-(dihydrolipoyl)lysine <=> Enzyme N6-(lipoyl)lysine. Enzyme N6-(dihydrolipoyl)lysine + NAD+ <=> Enzyme N6-(lipoyl)lysine + NADH + H+ (R07618, EC 1.8.1.4). Catalysed by dihydrolipoyl dehydrogenase: lpdA.

## Reaction sequence 2
1) Acetyl-CoA <=> Acetyl phosphate. Acetyl-CoA + Orthophosphate <=> CoA + Acetyl phosphate (R00230, EC 2.3.1.8). Catalysed by phosphate acetyltransferase: pta (JYB85_11085).
2) Acetyl phosphate <=> Acetate. ATP + Acetate <=> ADP + Acetyl phosphate (R00315, EC 2.7.2.1). Catalysed by acetate kinase: JYB85_11080.

## Reaction sequence 3
1) Phosphoenolpyruvate + CO2 => Oxaloacetate. Orthophosphate + Oxaloacetate <=> H2O + Phosphoenolpyruvate + CO2 (R00345, EC 4.1.1.31). Catalysed by phosphoenolpyruvate carboxylase: ppc (JYB85_01295).
2) Oxaloacetate <=> (S)-Malate. (S)-Malate + NAD+ <=> Oxaloacetate + NADH + H+ (R00342, EC 1.1.1.37). Catalysed by malate dehydrogenase: mdh (JYB85_15025).

## Further reactions
Pyruvate <=> Phosphoenolpyruvate. ATP + Pyruvate + H2O <=> AMP + Phosphoenolpyruvate + Orthophosphate (R00199, EC 2.7.9.2). Catalysed by pyruvate, water dikinase: ppsA (JYB85_10270).
Phosphoenolpyruvate => Pyruvate. ATP + Pyruvate <=> ADP + Phosphoenolpyruvate (R00200, EC 2.7.1.40). Catalysed by pyruvate kinase: pyk (JYB85_08765).
Acetyl phosphate => Acetate. Acetyl phosphate + H2O <=> Acetate + Orthophosphate (R00317, EC 3.6.1.7). Catalysed by acylphosphatase: JYB85_07055.
Acetyl-CoA + Formate <=> Pyruvate. Acetyl-CoA + Formate <=> CoA + Pyruvate (R00212, EC 2.3.1.54). Catalysed by formate C-acetyltransferase: pflB (JYB85_11065).
Acetate <=> Acetyl adenylate. ATP + Acetate <=> Diphosphate + Acetyl adenylate (R00316, EC 6.2.1.1). Catalysed by acetyl-CoA synthetase: acs (JYB85_10305).
Acetyl adenylate <=> Acetyl-CoA. Acetyl adenylate + CoA <=> AMP + Acetyl-CoA (R00236, EC 6.2.1.1). Catalysed by acetyl-CoA synthetase: acs.
Acetyl-CoA => Acetoacetyl-CoA. 2 Acetyl-CoA <=> CoA + Acetoacetyl-CoA (R00238, EC 2.3.1.9). Catalysed by acetyl-CoA C-acetyltransferase: JYB85_05945.
Acetyl-CoA => (S)-Malate. (S)-Malate + CoA <=> Acetyl-CoA + H2O + Glyoxylate (R00472, EC 2.3.3.9). Catalysed by malate synthase: JYB85_12555.
Acetyl-CoA => Malonyl-CoA. ATP + Acetyl-CoA + HCO3- <=> ADP + Orthophosphate + Malonyl-CoA (R00742, EC 6.4.1.2). Catalysed by acetyl-CoA carboxylase biotin carboxyl carrier protein: accB (JYB85_16680).
Acetyl-CoA => alpha-Isopropylmalate. alpha-Isopropylmalate + CoA <=> Acetyl-CoA + 3-Methyl-2-oxobutanoic acid + H2O (R01213, EC 2.3.3.13). Catalysed by 2-isopropylmalate synthase: leuA (JYB85_01685).
Oxaloacetate <=> Phosphoenolpyruvate. ATP + Oxaloacetate <=> ADP + Phosphoenolpyruvate + CO2 (R00341, EC 4.1.1.49). Catalysed by phosphoenolpyruvate carboxykinase (ATP): JYB85_00790.
Phosphoenolpyruvate => Pyruvate. Nucleoside triphosphate + Pyruvate <=> NDP + Phosphoenolpyruvate (R02320, EC 2.7.1.40). Catalysed by pyruvate kinase: pyk.
Oxaloacetate => Pyruvate. Oxaloacetate + 2 Sodium cation <=> Pyruvate + CO2 + 2 Sodium cation (R12212, EC 7.2.4.2). Catalysed by oxaloacetate decarboxylase (Na+ extruding) subunit alpha: oadA (JYB85_12905); carboxybiotin decarboxylase: JYB85_12900.
(S)-Malate <=> Fumarate. (S)-Malate <=> Fumarate + H2O (R01082, EC 4.2.1.2). Catalysed by fumarate hydratase, class I: JYB85_09450; fumarate hydratase, class II: JYB85_03895.
Fumarate => Succinate. Quinone + Succinate <=> Hydroquinone + Fumarate (R02164, EC 1.3.5.1). Catalysed by succinate dehydrogenase flavoprotein subunit: JYB85_01965; succinate dehydrogenase iron-sulfur subunit: JYB85_01970; succinate dehydrogenase subunit C: JYB85_01960.
Acetaldehyde <=> Acetyl-CoA. Acetaldehyde + CoA + NAD+ <=> Acetyl-CoA + NADH + H+ (R00228, EC 1.2.1.10). Catalysed by acetaldehyde dehydrogenase / alcohol dehydrogenase: adhE (JYB85_09425).
Acetaldehyde <=> Acetate. Acetaldehyde + NADP+ + H2O <=> Acetate + NADPH + H+ (R00711, EC 1.2.1.-). Catalysed by aldehyde dehydrogenase: JYB85_17850.
Ethanol <=> Acetaldehyde. Ethanol + NAD+ <=> Acetaldehyde + NADH + H+ (R00754, EC 1.1.1.1). Catalysed by acetaldehyde dehydrogenase / alcohol dehydrogenase: adhE; alcohol dehydrogenase: yiaY (JYB85_05105).
(R)-S-Lactoylglutathione <=> Methylglyoxal. (R)-S-Lactoylglutathione <=> Glutathione + Methylglyoxal (R02530, EC 4.4.1.5). Catalysed by lactoylglutathione lyase: gloA (JYB85_08610).

This pathway is Pyruvate metabolism - Shewanella sedimentimangrovi.
KEGG pathway ssem00620
Class: Metabolism > Carbohydrate metabolism

## Modules complete in this genome
Phosphate acetyltransferase-acetate kinase pathway, acetyl-CoA => acetate (M00579)
CAM (Crassulacean acid metabolism), dark (M00168)
Pyruvate oxidation, pyruvate => acetyl-CoA (M00307)
